S-adenosyl-L-methionine biosynthesis in Nitrospira japonica

Class: Amino-acid biosynthesis. Proteins placed by automatic annotation (unreviewed entries).

Sub-pathway: S-adenosyl-L-methionine from L-methionine
Step 1 of 1: methionine adenosyltransferase (EC 2.5.1.6). Genes: metK (NSJP_1819, A0A1W1I4Y4)
  L-methionine + ATP + H2O = S-adenosyl-L-methionine + phosphate + diphosphate [RHEA:21080]
